Pathway: D-Amino acid metabolism - Brucella anthropi OAB
KEGG pathway oah00470
Organism: Brucella anthropi OAB (Prokaryotes > Bacteria > Alphaproteobacteria > Brucella)
Projected from a reference pathway through KEGG orthologs, so not all of it need apply to this organism.
Class: Metabolism > Metabolism of other amino acids

## Hydroxyproline degradation, trans-4-hydroxy-L-proline => 2-oxoglutarate (module M00948, partly present)
Step 1: Hydroxyproline <=> cis-4-Hydroxy-D-proline (R03296, EC 5.1.1.8). Catalysed by 4-hydroxyproline epimerase: prpA (DR92_662).
Step 2: cis-4-Hydroxy-D-proline => 1-Pyrroline-4-hydroxy-2-carboxylate. Reaction R11428. No gene is listed for this step.
Step 3: 1-Pyrroline-4-hydroxy-2-carboxylate => 2,5-Dioxopentanoate. 1-Pyrroline-4-hydroxy-2-carboxylate + H2O <=> 2,5-Dioxopentanoate + Ammonia (R02280, EC 3.5.4.22). Catalysed by 1-pyrroline-4-hydroxy-2-carboxylate deaminase: dapA (DR92_3607).
Step 4: 2,5-Dioxopentanoate => 2-Oxoglutarate. Reaction R00264. No gene is listed for this step.

## Further reactions
D-Ornithine <=> 5-Amino-2-oxopentanoic acid. D-Ornithine + 2-Oxo acid <=> 5-Amino-2-oxopentanoic acid + D-Amino acid (R02459, EC 2.6.1.21). Catalysed by D-alanine transaminase: DR92_2925, DR92_993.
D-Arginine <=> 5-Guanidino-2-oxopentanoate. D-Arginine + 2-Oxo acid <=> 5-Guanidino-2-oxopentanoate + D-Amino acid (R02924, EC 2.6.1.21). Catalysed by D-alanine transaminase: DR92_2925, DR92_993.
L-Arginine <=> D-Arginine (R00567, EC 5.1.1.10). Catalysed by amino-acid racemase: DR92_2391.
L-Alanine <=> D-Alanine (R00401, EC 5.1.1.1). Catalysed by alanine racemase: alr (DR92_1011).
D-Alanine <=> Pyruvate. D-Alanine + 2-Oxoglutarate <=> Pyruvate + D-Glutamate (R01148, EC 2.6.1.21). Catalysed by D-alanine transaminase: DR92_2925, DR92_993.
D-Alanine => D-Alanyl-D-alanine. ATP + 2 D-Alanine <=> ADP + Orthophosphate + D-Alanyl-D-alanine (R01150, EC 6.3.2.4). Catalysed by D-alanine-D-alanine ligase: DR92_1231.
D-Alanine <=> Pyruvate. D-Amino acid + Pyruvate <=> 2-Oxo acid + D-Alanine (R01344, EC 2.6.1.21). Catalysed by D-alanine transaminase: DR92_2925, DR92_993.
L-Glutamine <=> D-Glutamine (R00579, EC 5.1.1.10). Catalysed by amino-acid racemase: DR92_2391.
D-Glutamine => D-Glutamate. D-Glutamine + H2O <=> D-Glutamate + Ammonia (R01579, EC 3.5.1.2). Catalysed by phosphoribosylformylglycinamidine synthase subunit PurQ / glutaminase: purQ (DR92_1844).
D-Glutamate => UDP-N-acetylmuramoyl-L-alanyl-D-glutamate. ATP + UDP-N-acetylmuramoyl-L-alanine + D-Glutamate <=> ADP + Orthophosphate + UDP-N-acetylmuramoyl-L-alanyl-D-glutamate (R02783, EC 6.3.2.9). Catalysed by UDP-N-acetylmuramoylalanine--D-glutamate ligase: murD (DR92_1226).
N-Acetyl-D-glutamate <=> N-Acetyl-L-glutamate (R13097, EC 5.1.1.25). Catalysed by L-Ala-D/L-Glu epimerase / N-acetyl-D-glutamate racemase: DR92_1598.
L-Glutamate <=> D-Glutamate (R00260, EC 5.1.1.3). Catalysed by glutamate racemase: murI (DR92_1488), DR92_360.
L-Serine <=> D-Serine (R00589, EC 5.1.1.10). Catalysed by amino-acid racemase: DR92_2391.
L-Ornithine <=> D-Ornithine (R00672, EC 5.1.1.10). Catalysed by amino-acid racemase: DR92_2391.
D-Phenylalanine => Phenylpyruvate. D-Phenylalanine + H2O + Quinone <=> Phenylpyruvate + Ammonia + Hydroquinone (R01374, EC 1.4.5.1). Catalysed by D-amino-acid dehydrogenase: DR92_1010, DR92_4179.
D-Phenylalanine <=> Phenylpyruvate. D-Phenylalanine + 2-Oxoglutarate <=> Phenylpyruvate + D-Glutamate (R01582, EC 2.6.1.21). Catalysed by D-alanine transaminase: DR92_2925, DR92_993.
L-Cysteine <=> D-Cysteine (R00903, EC 5.1.1.10). Catalysed by amino-acid racemase: DR92_2391.
LL-2,6-Diaminoheptanedioate <=> meso-2,6-Diaminoheptanedioate (R02735, EC 5.1.1.7). Catalysed by diaminopimelate epimerase: dapF (DR92_468).
meso-2,6-Diaminoheptanedioate => L-Lysine. meso-2,6-Diaminoheptanedioate <=> L-Lysine + CO2 (R00451, EC 4.1.1.20). Catalysed by diaminopimelate decarboxylase: lysA (DR92_539).
L-Lysine <=> D-Lysine (R00460, EC 5.1.1.10). Catalysed by amino-acid racemase: DR92_2391.
D-Lysine => 6-Amino-2-oxohexanoate. D-Lysine + 2-Oxo acid <=> 6-Amino-2-oxohexanoate + D-Amino acid (R02851, EC 2.6.1.21). Catalysed by D-alanine transaminase: DR92_2925, DR92_993.
